Clusters of the STRING functional association network
Organism: Bacillus glycinifermentans
Each line gives the genes, then the name.

divIC, ddl, murF, pbpH, ftsW, mraZ, rsmH, ftsL, pbpB, spoVD, murE, mraY, murD, spoVE, murG, murB, divIB, ftsA, ftsZ, BGLY_1751, ylmE, sepF, BGLY_1754, ylmH, divIVA, BGLY_1758, lspA, ylyB, BGLY_2108, cwlM, pbpA, minD, minC, mreD, mreC, mreB, BGLY_3261, maf, BGLY_3263, murC, pbpD, mbl, ywhE, rodA, BGLY_4431 -> Cell division, and Penicillin-binding protein, transpeptidase
divIC, ddl, murF, pbpH, ftsW, mraZ, rsmH, ftsL, pbpB, spoVD, murE, mraY, murD, spoVE, murG, murB, divIB, ftsA, ftsZ, BGLY_1751, ylmE, sepF, BGLY_1754, ylmH, divIVA, BGLY_1758, lspA, ylyB, BGLY_2108, cwlM, pbpA, murC, pbpD, mbl, ywhE, rodA, BGLY_4431 -> Mixed, incl. Aminoglycan biosynthetic process, and Reproductive process
BGLY_3310, cwlL2, xpaF1, xpaL2, BGLY_3314, BGLY_3315, BGLY_3316, BGLY_3317, BGLY_3318, BGLY_3319, BGLY_3320, BGLY_3321, BGLY_3322, BGLY_3323, BGLY_3324, BGLY_3325, BGLY_3326, BGLY_3327, BGLY_3328, BGLY_3329, BGLY_3330, BGLY_3331, BGLY_3332, BGLY_3333, BGLY_3334, BGLY_3336, BGLY_3337, yqaT, BGLY_3339, BGLY_3340 -> Mostly uncharacterized, incl. InlB-mediated entry of Listeria monocytogenes into host cell, and Toxin activity
BGLY_3323, BGLY_3324, BGLY_3325, BGLY_3326, BGLY_3327, BGLY_3328, BGLY_3329, BGLY_3330, BGLY_3331, BGLY_3332, BGLY_3333, BGLY_3334, BGLY_3336, BGLY_3337, yqaT, BGLY_3339, BGLY_3340 -> Mostly uncharacterized, incl. Toxin activity, and Phage capsid family
BGLY_3323, BGLY_3324, BGLY_3325, BGLY_3326, BGLY_3327, BGLY_3328, BGLY_3329, BGLY_3330, BGLY_3331, BGLY_3332, BGLY_3333, BGLY_3334 -> Mostly uncharacterized, incl. Phage capsid family , and Phage tail tube protein
BGLY_3325, BGLY_3326, BGLY_3327, BGLY_3330, BGLY_3331 -> Mixed, incl. Phage capsid family , and Phage head-tail joining protein
divIC, ddl, murF, pbpH, ftsW, mraZ, rsmH, ftsL, pbpB, spoVD, murE, mraY, murD, spoVE, murG, murB, divIB, ftsA, ftsZ, BGLY_2108, pbpA, murC, mbl, ywhE, rodA, BGLY_4431 -> Aminoglycan biosynthetic process, and Reproductive process
BGLY_3336, BGLY_3337, yqaT, BGLY_3339, BGLY_3340 -> Mixed, incl. Toxin activity, and Phage portal protein, SPP1 Gp6-like
BGLY_3310, cwlL2, xpaF1, xpaL2, BGLY_3314, BGLY_3315, BGLY_3316, BGLY_3317, BGLY_3318, BGLY_3319, BGLY_3320, BGLY_3321, BGLY_3322 -> Mixed, incl. InlB-mediated entry of Listeria monocytogenes into host cell, and Siphovirus-type tail component
divIC, ddl, murF, ftsW, spoVD, murE, mraY, murD, spoVE, murG, murB, divIB, ftsA, ftsZ, pbpA, murC, ywhE, rodA -> Cell shape, and Cell division site
BGLY_3314, BGLY_3315, BGLY_3316, BGLY_3317, BGLY_3318, BGLY_3319, BGLY_3320, BGLY_3321 -> Mixed, incl. Siphovirus-type tail component, and Prophage endopeptidase tail, N-terminal
ddl, murF, ftsW, murE, mraY, murD, murG, murB, ftsA, ftsZ, murC -> Peptidoglycan synthesis, and Cell division site
BGLY_1539, BGLY_1540, BGLY_1541, BGLY_1542, BGLY_1543, BGLY_1544, BGLY_1545, BGLY_1546, BGLY_1547, BGLY_1548, BGLY_1549, BGLY_1550, BGLY_1551, BGLY_1552, BGLY_1553, BGLY_1554, BGLY_1555, BGLY_1556, BGLY_1557, BGLY_1558, BGLY_1559, bhlA, xlyB, BGLY_1562 -> Mostly uncharacterized, incl. Phage tail tube protein, and Phage portal protein, SPP1 Gp6-like
BGLY_1543, BGLY_1544, BGLY_1545, BGLY_1546, BGLY_1547, BGLY_1548, BGLY_1549, BGLY_1550, BGLY_1551, BGLY_1552 -> Mixed, incl. Phage tail tube protein, and Phage tail assembly chaperone protein, TAC
BGLY_1547, BGLY_1548, BGLY_1549, BGLY_1550, BGLY_1551 -> Mixed, incl. Phage tail tube protein, and Fibronectin type 3 domain
murF, murE, mraY, murD, murG -> Mur ligase, C-terminal, and Glycosyl transferase family 4
BGLY_1553, BGLY_1554, BGLY_1555, BGLY_1556, BGLY_1557, BGLY_1558, BGLY_1559, bhlA, xlyB, BGLY_1562 -> Mixed, incl. Holin, and Protein of unknown function XkdX
BGLY_1553, BGLY_1554, BGLY_1555, BGLY_1556, BGLY_1557 -> Mixed, incl. Amidase activity, and Prophage endopeptidase tail
BGLY_1904, BGLY_1905, BGLY_1906, BGLY_1908, BGLY_1909, BGLY_1910, BGLY_1911, BGLY_1912, BGLY_1915, BGLY_1916, BGLY_1917, BGLY_1918 -> Mostly uncharacterized, incl. Distal tail protein, N-terminal, and Fibronectin type III superfamily
BGLY_1908, BGLY_1909, BGLY_1910, BGLY_1911, BGLY_1912 -> Mixed, incl. Distal tail protein, N-terminal, and Fibronectin type III superfamily
BGLY_0198, BGLY_1342, BGLY_1343, BGLY_1344, BGLY_1345, BGLY_1346, BGLY_1347, BGLY_1348, xpf, BGLY_1520, yrrT, BGLY_3341, BGLY_3342, BGLY_3343, BGLY_3344, BGLY_3345, BGLY_3346, BGLY_3347, BGLY_3348, BGLY_3349, BGLY_3350, BGLY_3351, BGLY_3352, BGLY_3353, BGLY_3354, BGLY_3355, BGLY_3356, BGLY_3357, BGLY_3358, BGLY_3359, BGLY_3360, BGLY_3361, BGLY_3362, BGLY_3363, BGLY_3364, BGLY_3365, BGLY_3366, BGLY_4002, BGLY_4003, BGLY_4004, BGLY_4005, BGLY_4006, BGLY_4007, BGLY_4008, BGLY_4009, BGLY_4010, BGLY_4011, BGLY_4012, BGLY_4013, BGLY_4014, BGLY_4015, BGLY_4016, BGLY_4017, BGLY_4689 -> Mostly uncharacterized, incl. DNA-methyltransferase activity, and Primosome complex
BGLY_0198, BGLY_1342, BGLY_1343, BGLY_1344, BGLY_1345, BGLY_1346, BGLY_1347, BGLY_1348, xpf, BGLY_1520, yrrT, BGLY_3341, BGLY_3342, BGLY_3343, BGLY_3344, BGLY_3345, BGLY_3346, BGLY_3347, BGLY_3348, BGLY_3349, BGLY_3350, BGLY_3351, BGLY_3352, BGLY_3353, BGLY_3354, BGLY_3355, BGLY_3356, BGLY_3357, BGLY_3358, BGLY_3359, BGLY_3360, BGLY_3361, BGLY_3362, BGLY_3363, BGLY_3364, BGLY_3365, BGLY_3366, BGLY_4006, BGLY_4689 -> Mixed, incl. DNA-methyltransferase activity, and Primosome complex
BGLY_0198, BGLY_1520, yrrT, BGLY_3341, BGLY_3342, BGLY_3343, BGLY_3344, BGLY_3345, BGLY_3346, BGLY_3347, BGLY_3348, BGLY_3349, BGLY_3350, BGLY_3351, BGLY_3352, BGLY_3353, BGLY_3354, BGLY_3355, BGLY_3356, BGLY_3357, BGLY_3358, BGLY_3359, BGLY_3360, BGLY_3361, BGLY_3362, BGLY_3363, BGLY_3364, BGLY_3365, BGLY_3366, BGLY_4006, BGLY_4689 -> Mixed, incl. DNA-methyltransferase activity, and YopX protein
BGLY_3351, BGLY_3352, BGLY_3353, BGLY_3354, BGLY_3355, BGLY_3356, BGLY_3357, BGLY_3358, BGLY_3359, BGLY_3360, BGLY_3361, BGLY_3362, BGLY_3363, BGLY_3364, BGLY_3365, BGLY_3366 -> Mostly uncharacterized, incl. Primosome complex, and BRO family, N-terminal domain
BGLY_3351, BGLY_3352, BGLY_3353, BGLY_3354, BGLY_3355, BGLY_3356, BGLY_3357, BGLY_3358 -> Mixed, incl. Chromosomal replication initiator protein DnaA, and Primosome complex
BGLY_3359, BGLY_3360, BGLY_3361, BGLY_3362, BGLY_3363 -> Mixed, incl. Helix-turn-helix XRE-family like proteins
BGLY_3341, BGLY_3342, BGLY_3343, BGLY_3345, BGLY_3346, BGLY_3347, BGLY_3348, BGLY_3349, BGLY_3350, BGLY_4006, BGLY_4689 -> Mixed, incl. D12 class N6 adenine-specific DNA methyltransferase, and YopX protein
BGLY_3345, BGLY_3346, BGLY_3347, BGLY_3348, BGLY_3349 -> YopX protein, and Phage-like element PBSX protein XtrA
BGLY_1342, BGLY_1343, BGLY_1344, BGLY_1345, BGLY_1346 -> Mixed, incl. IstB-like ATP-binding protein, and Primosome complex
BGLY_4007, BGLY_4008, BGLY_4009, BGLY_4010, BGLY_4011, BGLY_4012, BGLY_4013, BGLY_4014, BGLY_4015, BGLY_4016, BGLY_4017 -> Mostly uncharacterized, incl. IstB-like ATP-binding protein, and Phage-like element PBSX protein XtrA
BGLY_4011, BGLY_4012, BGLY_4013, BGLY_4014, BGLY_4015, BGLY_4016 -> Mostly uncharacterized, incl. IstB-like ATP-binding protein
xpaL1, xhlB, cwlL1, BGLY_2468, BGLY_2469, BGLY_2470, BGLY_3308 -> Mixed, incl. Uncharacterized conserved protein (DUF2278), and Haemolysin XhlA
BGLY_0938, BGLY_0939, BGLY_0940, BGLY_0941, BGLY_0942, BGLY_0943, BGLY_0944, BGLY_0945, BGLY_0946, BGLY_0947 -> Mixed, incl. Helix-turn-helix XRE-family like proteins, and Zinc ion binding
BGLY_0938, BGLY_0939, BGLY_0940, BGLY_0941, BGLY_0942 -> Mixed, incl. Helix-turn-helix XRE-family like proteins, and Zinc ion binding
BGLY_0943, BGLY_0944, BGLY_0945, BGLY_0946, BGLY_0947 -> Coiled coil
BGLY_0242, BGLY_0243, BGLY_0244, BGLY_0245, BGLY_0246, BGLY_0247, BGLY_0248, BGLY_0249, BGLY_0250, BGLY_0997, BGLY_0998, BGLY_0999, BGLY_1247, BGLY_1631, BGLY_2490, BGLY_2491, BGLY_2492, BGLY_2493, cotD, BGLY_2614, BGLY_2615, yprB1, BGLY_2617, yprB2, yprB3, BGLY_2632, BGLY_2633, BGLY_2740, BGLY_2741, BGLY_2742, BGLY_3578, yttB, BGLY_3580, BGLY_3581, BGLY_3583 -> Mostly uncharacterized, incl. Hsp20/alpha crystallin family, and Nucleotide-excision repair
BGLY_0242, BGLY_0243, BGLY_0244, BGLY_0245, BGLY_0246, BGLY_0247, BGLY_0248, BGLY_0249, BGLY_0250, BGLY_1247, BGLY_1631, BGLY_2490, BGLY_2491, BGLY_2492, BGLY_2493, BGLY_2742 -> Mixed, incl. Hsp20/alpha crystallin family, and Spore germination protein GerPC
BGLY_0242, BGLY_0243, BGLY_0244, BGLY_0245, BGLY_0246, BGLY_0247, BGLY_0248, BGLY_0249, BGLY_0250, BGLY_2742 -> Mixed, incl. Hsp20/alpha crystallin family, and Domain of unknown function DUF1648
BGLY_0242, BGLY_0243, BGLY_0244, BGLY_0245, BGLY_0246 -> Mixed, incl. Domain of unknown function DUF1648, and Sulfite exporter TauE/SafE
BGLY_0247, BGLY_0248, BGLY_0249, BGLY_0250, BGLY_2742 -> Mixed, incl. Hsp20/alpha crystallin family
